L-histidine degradation into L-glutamate in Aequorivita viscosa

Class: Amino-acid degradation. Proteins placed by automatic annotation (unreviewed entries).

Sub-pathway: N-formimidoyl-L-glutamate from L-histidine
Step 1 of 3: histidine ammonia-lyase (EC 4.3.1.3). Genes: SAMN04487908_10782 (A0A1M6F9A2)
  L-histidine = trans-urocanate + NH4(+) [RHEA:21232]
Step 2 of 3: urocanate hydratase (EC 4.2.1.49). Genes: SAMN04487908_12413 (A0A1M6LQX7)
  4-imidazolone-5-propanoate = trans-urocanate + H2O [RHEA:13101]
Step 3 of 3: imidazolonepropionase (EC 3.5.2.7). Genes: hutI (SAMN04487908_13131, A0A1M6N5M8)
  4-imidazolone-5-propanoate + H2O = N-formimidoyl-L-glutamate [RHEA:23660]
